UMP biosynthesis via salvage pathway in Alcanivorax sediminis

Class: Pyrimidine metabolism. Proteins placed by automatic annotation (unreviewed entries).

Sub-pathway: UMP from uracil
Step 1 of 1: uracil phosphoribosyltransferase (EC 2.4.2.9). Genes: upp (GFN93_07500, A0A6N7LSA5)
  UMP + diphosphate = 5-phospho-alpha-D-ribose 1-diphosphate + uracil [RHEA:13017]
